A KEGG organism pathway
Organism: Alicyclobacillus fastidiosus (Prokaryotes > Bacteria > Bacilli > Alicyclobacillus)
Derived from the reference map by orthology, which does not show that the pathway is active here.

Reaction sequence 1:
1. D-Glucose 1-phosphate => dTDP-glucose. dTTP + D-Glucose 1-phosphate <=> Diphosphate + dTDP-glucose (R02328, EC 2.7.7.24). Catalysed by glucose-1-phosphate thymidylyltransferase: NZD89_10780.
2. dTDP-glucose => dTDP-4-oxo-6-deoxy-D-glucose. dTDP-glucose <=> dTDP-4-oxo-6-deoxy-D-glucose + H2O (R06513, EC 4.2.1.46). Catalysed by dTDP-glucose 4,6-dehydratase: rfbB (NZD89_10785).
3. dTDP-4-oxo-6-deoxy-D-glucose <=> dTDP-4-dehydro-beta-L-rhamnose (R06514, EC 5.1.3.13). Catalysed by dTDP-4-dehydrorhamnose 3,5-epimerase: rfbC (NZD89_10795).
4. dTDP-4-dehydro-beta-L-rhamnose => dTDP-L-rhamnose. dTDP-L-rhamnose + NADP+ <=> dTDP-4-dehydro-beta-L-rhamnose + NADPH + H+ (R02777, EC 1.1.1.133). Catalysed by dTDP-4-dehydrorhamnose reductase: rfbD (NZD89_10790).

Further reactions:
* UDP-glucose => UDP-glucuronate. UDP-glucose + H2O + 2 NAD+ <=> UDP-glucuronate + 2 NADH + 2 H+ (R00286, EC 1.1.1.22). Catalysed by UDPglucose 6-dehydrogenase: NZD89_16030.
* D-glycero-beta-D-manno-Heptose 1,7-bisphosphate => D-glycero-beta-D-manno-Heptose 1-phosphate. D-glycero-beta-D-manno-Heptose 1,7-bisphosphate + H2O <=> D-glycero-beta-D-manno-Heptose 1-phosphate + Orthophosphate (R05647, EC 3.1.3.82). Catalysed by D-glycero-D-manno-heptose 1,7-bisphosphate phosphatase: NZD89_12930.
* UDP-N-acetyl-alpha-D-glucosamine => UDP-N-acetyl-2-amino-2-deoxy-D-glucuronate. UDP-N-acetyl-alpha-D-glucosamine + 2 NAD+ + H2O <=> UDP-N-acetyl-2-amino-2-deoxy-D-glucuronate + 2 NADH + 2 H+ (R00421, EC 1.1.1.136). Catalysed by UDP-N-acetyl-D-glucosamine dehydrogenase: NZD89_08895, NZD89_26780.
* UDP-N-acetyl-2-amino-2-deoxy-D-glucuronate => UDP-2-acetamido-2-deoxy-alpha-D-ribo-hex-3-uluronate. UDP-N-acetyl-2-amino-2-deoxy-D-glucuronate + NAD+ <=> UDP-2-acetamido-2-deoxy-alpha-D-ribo-hex-3-uluronate + NADH + H+ (R10140, EC 1.1.1.335). Catalysed by UDP-N-acetyl-2-amino-2-deoxyglucuronate dehydrogenase: NZD89_19985.
* D-glycero-alpha-D-manno-Heptose 1,7-bisphosphate => D-glycero-alpha-D-manno-Heptose 1-phosphate. D-glycero-alpha-D-manno-Heptose 1,7-bisphosphate + H2O <=> D-glycero-alpha-D-manno-Heptose 1-phosphate + Orthophosphate (R09771, EC 3.1.3.83). Catalysed by D-glycero-D-manno-heptose 1,7-bisphosphate phosphatase: NZD89_12930.
* GDP-mannose => GDP-4-dehydro-6-deoxy-D-mannose. GDP-mannose <=> GDP-4-dehydro-6-deoxy-D-mannose + H2O (R00888, EC 4.2.1.47). Catalysed by GDPmannose 4,6-dehydratase: gmd (NZD89_15955), NZD89_16095.
* N,N'-Diacetyllegionaminate => CMP-N,N'-diacetyllegionaminate. CTP + N,N'-Diacetyllegionaminate <=> CMP-N,N'-diacetyllegionaminate + Diphosphate (R10182, EC 2.7.7.82). Catalysed by CMP-N,N'-diacetyllegionaminic acid synthase: NZD89_15280.
* UDP-N-acetyl-alpha-D-glucosamine <=> UDP-N-acetyl-D-mannosamine (R00420, EC 5.1.3.14). Catalysed by UDP-N-acetylglucosamine 2-epimerase (non-hydrolysing): wecB (NZD89_27195).
* D-Glucose 1-phosphate <=> UDP-glucose. UTP + D-Glucose 1-phosphate <=> Diphosphate + UDP-glucose (R00289, EC 2.7.7.9). Catalysed by UTP--glucose-1-phosphate uridylyltransferase: galU (NZD89_06885), galU (NZD89_10000), galU (NZD89_15920).
* N-Acetyl-alpha-D-glucosamine 1-phosphate => UDP-N-acetyl-alpha-D-glucosamine. UTP + N-Acetyl-alpha-D-glucosamine 1-phosphate <=> Diphosphate + UDP-N-acetyl-alpha-D-glucosamine (R00416, EC 2.7.7.23). Catalysed by bifunctional UDP-N-acetylglucosamine pyrophosphorylase / glucosamine-1-phosphate N-acetyltransferase: glmU (NZD89_01430).

Name of this pathway: O-Antigen nucleotide sugar biosynthesis - Alicyclobacillus fastidiosus
KEGG pathway afas00541
Class: Metabolism > Glycan biosynthesis and metabolism

Modules complete in this genome:
* dTDP-L-Rha biosynthesis, Glc-1P => dTDP-L-Rha (M00793)
